Pantothenate and CoA biosynthesis - Anopheles arabiensis
KEGG pathway aara00770
Organism: Anopheles arabiensis (Eukaryotes > Animals > Insects > Diptera)
The steps and any description are KEGG's general ones. This genome's genes are matched to them by orthology.
Class: Metabolism > Metabolism of cofactors and vitamins

Coenzyme A biosynthesis, pantothenate => CoA (module M00120, complete in this genome):
(1) Pantothenate => D-4'-Phosphopantothenate. ATP + Pantothenate <=> ADP + D-4'-Phosphopantothenate (R03018, EC 2.7.1.33). Catalysed by type II pantothenate kinase: fbl (120900150), 120900181.
(2) D-4'-Phosphopantothenate => (R)-4'-Phosphopantothenoyl-L-cysteine. ATP + D-4'-Phosphopantothenate + L-Cysteine <=> AMP + Diphosphate + (R)-4'-Phosphopantothenoyl-L-cysteine (R04230, EC 6.3.2.51). Catalysed by phosphopantothenate---cysteine ligase (ATP): Ppcs (120898799).
(3) (R)-4'-Phosphopantothenoyl-L-cysteine => Pantetheine 4'-phosphate. (R)-4'-Phosphopantothenoyl-L-cysteine <=> Pantetheine 4'-phosphate + CO2 (R03269, EC 4.1.1.36). Catalysed by phosphopantothenoylcysteine decarboxylase: Ppcdc (120905045).
(4) Pantetheine 4'-phosphate <=> Dephospho-CoA. ATP + Pantetheine 4'-phosphate <=> Diphosphate + Dephospho-CoA (R03035, EC 2.7.7.3). Catalysed by phosphopantetheine adenylyltransferase / dephospho-CoA kinase: Ppat-Dpck (120896222).
(5) Dephospho-CoA => CoA. ATP + Dephospho-CoA <=> ADP + CoA (R00130, EC 2.7.1.24). Catalysed by phosphopantetheine adenylyltransferase / dephospho-CoA kinase: Ppat-Dpck.

Pyrimidine degradation, uracil => beta-alanine, thymine => 3-aminoisobutanoate (module M00046, complete in this genome):
(1) Uracil <=> 5,6-Dihydrouracil. 5,6-Dihydrouracil + NADP+ <=> Uracil + NADPH + H+ (R00978, EC 1.3.1.2). Catalysed by dihydropyrimidine dehydrogenase (NADP+): su(r) (120905824).
(2) 5,6-Dihydrouracil => 3-Ureidopropionate. 5,6-Dihydrouracil + H2O <=> 3-Ureidopropionate (R02269, EC 3.5.2.2). Catalysed by dihydropyrimidinase: CRMP (120893983).
(3) 3-Ureidopropionate => beta-Alanine. 3-Ureidopropionate + H2O <=> beta-Alanine + CO2 + Ammonia (R00905, EC 3.5.1.6). Catalysed by beta-ureidopropionase: 120899822.
(4) New starting compound: Thymine => (R)-5,6-Dihydrothymine. (R)-5,6-Dihydrothymine + NADP+ <=> Thymine + NADPH + H+ (R01415, EC 1.3.1.2). Catalysed by dihydropyrimidine dehydrogenase (NADP+): su(r).
(5) (R)-5,6-Dihydrothymine => (R)-3-Ureidoisobutyrate. (R)-5,6-Dihydrothymine + H2O <=> (R)-3-Ureidoisobutyrate (R03055, EC 3.5.2.2). Catalysed by dihydropyrimidinase: CRMP.
(6) (R)-3-Ureidoisobutyrate => (R)-3-Amino-2-methylpropanoate. (R)-3-Ureidoisobutyrate + H2O <=> (R)-3-Amino-2-methylpropanoate + CO2 + Ammonia (R04666, EC 3.5.1.6). Catalysed by beta-ureidopropionase: 120899822.

Further reactions:
L-Valine <=> 3-Methyl-2-oxobutanoic acid. L-Valine + 2-Oxoglutarate <=> 3-Methyl-2-oxobutanoic acid + L-Glutamate (R01214, EC 2.6.1.42). Catalysed by branched-chain amino acid aminotransferase: Bcat (120906128).
L-Aspartate => beta-Alanine. L-Aspartate <=> beta-Alanine + CO2 (R00489, EC 4.1.1.11). Catalysed by sulfinoalanine decarboxylase / aspartate 1-decarboxylase: 120898183, black (120902118).
3-Aminopropanal => beta-Alanine. 3-Aminopropanal + NAD+ + H2O <=> beta-Alanine + NADH + H+ (R00904, EC 1.2.1.3). Catalysed by aldehyde dehydrogenase (NAD+): 120896082, 120902300, Aldh (120908490).
CoA + Apo-[acyl-carrier protein] => Acyl-carrier protein + Adenosine 3',5'-bisphosphate. CoA + Apo-[acyl-carrier protein] <=> Adenosine 3',5'-bisphosphate + Acyl-carrier protein (R01625, EC 2.7.8.-). Catalysed by 4'-phosphopantetheinyl transferase: 120908732.
Pantetheine => Pantetheine 4'-phosphate. ATP + Pantetheine <=> ADP + Pantetheine 4'-phosphate (R02971, EC 2.7.1.33). Catalysed by type II pantothenate kinase: fbl, 120900181.
N-((R)-Pantothenoyl)-L-cysteine => (R)-4'-Phosphopantothenoyl-L-cysteine. ATP + N-((R)-Pantothenoyl)-L-cysteine <=> ADP + (R)-4'-Phosphopantothenoyl-L-cysteine (R04391, EC 2.7.1.33). Catalysed by type II pantothenate kinase: fbl, 120900181.

Modules complete in this genome:
Pyrimidine degradation, uracil => beta-alanine, thymine => 3-aminoisobutanoate (M00046)
Coenzyme A biosynthesis, pantothenate => CoA (M00120)
